MapMan bin: Protein biosynthesis > ribosome biogenesis > small ribosomal subunit (SSU) > SSU proteome > component RPS8
Species: Elaeis guineensis
Database: MapMan bin assignment (PLAZA 5.0)
Identifier: 17.1.3.1.9
Parent bin: Protein biosynthesis > ribosome biogenesis > small ribosomal subunit (SSU) > SSU proteome

Genes assigned to this bin (4):
p5.00_sc00082_p0052, p5.00_sc00228_p0024, p5.00_sc00246_p0019, p5.00_sc00403_p0001
